Organism: Solanum tuberosum
Source: MapMan bin assignment (Mercator4 v7, UniTato)

Genes assigned to this bin (2):
- Soltu.DM.04G027060
- Soltu.DM.12G007670

MapMan bin: 3 > 10 > 3
Identifier: 3.10.3
Parent bin: 3 > 10
